A KEGG organism pathway
Organism: Staphylococcus simulans (Prokaryotes > Bacteria > Bacilli > Staphylococcus)
Projected from a reference pathway through KEGG orthologs, so not all of it need apply to this organism.

[Reaction sequence 1]
1) Acetyl-[acyl-carrier protein] + Malonyl-[acyl-carrier protein] => Acetoacetyl-[acp]. Acetyl-[acyl-carrier protein] + Malonyl-[acyl-carrier protein] <=> Acetoacetyl-[acp] + CO2 + Acyl-carrier protein (R04355, EC 2.3.1.179). Catalysed by 3-oxoacyl-[acyl-carrier-protein] synthase II: fabF (AL483_07050).
2) Acetoacetyl-[acp] <=> (3R)-3-Hydroxybutanoyl-[acyl-carrier protein]. (3R)-3-Hydroxybutanoyl-[acyl-carrier protein] + NADP+ <=> Acetoacetyl-[acp] + NADPH + H+ (R04533, EC 1.1.1.100). Catalysed by 3-oxoacyl-[acyl-carrier protein] reductase: AL483_05340, AL483_05645, AL483_11030.
3) (3R)-3-Hydroxybutanoyl-[acyl-carrier protein] <=> But-2-enoyl-[acyl-carrier protein]. (3R)-3-Hydroxybutanoyl-[acyl-carrier protein] <=> But-2-enoyl-[acyl-carrier protein] + H2O (R04428, EC 4.2.1.59). Catalysed by 3-hydroxyacyl-[acyl-carrier-protein] dehydratase: fabZ (AL483_01870).
4) But-2-enoyl-[acyl-carrier protein] <=> Butyryl-[acp]. Butyryl-[acp] + NAD+ <=> But-2-enoyl-[acyl-carrier protein] + NADH + H+ (R04429, EC 1.3.1.9). Catalysed by enoyl-[acyl-carrier protein] reductase I: fabI (AL483_06920). Alternatively: Butyryl-[acp] + NADP+ <=> But-2-enoyl-[acyl-carrier protein] + NADPH + H+ (R04430, EC 1.3.1.10). Catalysed by enoyl-[acyl-carrier protein] reductase I: fabI.
5) Butyryl-[acp] + Malonyl-[acyl-carrier protein] => 3-Oxohexanoyl-[acp]. Butyryl-[acp] + Malonyl-[acyl-carrier protein] <=> 3-Oxohexanoyl-[acp] + CO2 + Acyl-carrier protein (R04952, EC 2.3.1.179). Catalysed by 3-oxoacyl-[acyl-carrier-protein] synthase II: fabF.
6) 3-Oxohexanoyl-[acp] <=> (3R)-3-Hydroxyhexanoyl-[acyl-carrier protein]. (3R)-3-Hydroxyhexanoyl-[acyl-carrier protein] + NADP+ <=> 3-Oxohexanoyl-[acp] + NADPH + H+ (R04953, EC 1.1.1.100). Catalysed by 3-oxoacyl-[acyl-carrier protein] reductase: AL483_05340, AL483_05645, AL483_11030.
7) (3R)-3-Hydroxyhexanoyl-[acyl-carrier protein] <=> trans-Hex-2-enoyl-[acp]. (3R)-3-Hydroxyhexanoyl-[acyl-carrier protein] <=> trans-Hex-2-enoyl-[acp] + H2O (R04954, EC 4.2.1.59). Catalysed by 3-hydroxyacyl-[acyl-carrier-protein] dehydratase: fabZ.
8) trans-Hex-2-enoyl-[acp] <=> Hexanoyl-[acp]. Hexanoyl-[acp] + NAD+ <=> trans-Hex-2-enoyl-[acp] + NADH + H+ (R04955, EC 1.3.1.9). Catalysed by enoyl-[acyl-carrier protein] reductase I: fabI. Alternatively: Hexanoyl-[acp] + NADP+ <=> trans-Hex-2-enoyl-[acp] + NADPH + H+ (R04956, EC 1.3.1.10). Catalysed by enoyl-[acyl-carrier protein] reductase I: fabI.
9) Hexanoyl-[acp] + Malonyl-[acyl-carrier protein] => 3-Oxooctanoyl-[acp]. Hexanoyl-[acp] + Malonyl-[acyl-carrier protein] <=> 3-Oxooctanoyl-[acp] + CO2 + Acyl-carrier protein (R04957, EC 2.3.1.179). Catalysed by 3-oxoacyl-[acyl-carrier-protein] synthase II: fabF.
10) 3-Oxooctanoyl-[acp] <=> (3R)-3-Hydroxyoctanoyl-[acyl-carrier protein]. (3R)-3-Hydroxyoctanoyl-[acyl-carrier protein] + NADP+ <=> 3-Oxooctanoyl-[acp] + NADPH + H+ (R04536, EC 1.1.1.100). Catalysed by 3-oxoacyl-[acyl-carrier protein] reductase: AL483_05340, AL483_05645, AL483_11030.
11) (3R)-3-Hydroxyoctanoyl-[acyl-carrier protein] <=> trans-Oct-2-enoyl-[acp]. (3R)-3-Hydroxyoctanoyl-[acyl-carrier protein] <=> trans-Oct-2-enoyl-[acp] + H2O (R04537, EC 4.2.1.59). Catalysed by 3-hydroxyacyl-[acyl-carrier-protein] dehydratase: fabZ.
12) trans-Oct-2-enoyl-[acp] <=> Octanoyl-[acp]. Octanoyl-[acp] + NAD+ <=> trans-Oct-2-enoyl-[acp] + NADH + H+ (R04958, EC 1.3.1.9). Catalysed by enoyl-[acyl-carrier protein] reductase I: fabI. Alternatively: Octanoyl-[acp] + NADP+ <=> trans-Oct-2-enoyl-[acp] + NADPH + H+ (R04959, EC 1.3.1.10). Catalysed by enoyl-[acyl-carrier protein] reductase I: fabI.
13) Octanoyl-[acp] + Malonyl-[acyl-carrier protein] => 3-Oxodecanoyl-[acp]. Octanoyl-[acp] + Malonyl-[acyl-carrier protein] <=> 3-Oxodecanoyl-[acp] + CO2 + Acyl-carrier protein (R04960, EC 2.3.1.179). Catalysed by 3-oxoacyl-[acyl-carrier-protein] synthase II: fabF.
14) 3-Oxodecanoyl-[acp] <=> (3R)-3-Hydroxydecanoyl-[acyl-carrier protein]. (3R)-3-Hydroxydecanoyl-[acyl-carrier protein] + NADP+ <=> 3-Oxodecanoyl-[acp] + NADPH (R04534, EC 1.1.1.100). Catalysed by 3-oxoacyl-[acyl-carrier protein] reductase: AL483_05340, AL483_05645, AL483_11030.
15) (3R)-3-Hydroxydecanoyl-[acyl-carrier protein] <=> trans-Dec-2-enoyl-[acp]. (3R)-3-Hydroxydecanoyl-[acyl-carrier protein] <=> trans-Dec-2-enoyl-[acp] + H2O (R04535, EC 4.2.1.59). Catalysed by 3-hydroxyacyl-[acyl-carrier-protein] dehydratase: fabZ.
16) trans-Dec-2-enoyl-[acp] <=> Decanoyl-[acp]. Decanoyl-[acp] + NAD+ <=> trans-Dec-2-enoyl-[acp] + NADH + H+ (R04961, EC 1.3.1.9). Catalysed by enoyl-[acyl-carrier protein] reductase I: fabI. Alternatively: Decanoyl-[acp] + NADP+ <=> trans-Dec-2-enoyl-[acp] + NADPH + H+ (R04962, EC 1.3.1.10). Catalysed by enoyl-[acyl-carrier protein] reductase I: fabI.
17) Decanoyl-[acp] + Malonyl-[acyl-carrier protein] => 3-Oxododecanoyl-[acp]. Decanoyl-[acp] + Malonyl-[acyl-carrier protein] <=> 3-Oxododecanoyl-[acp] + CO2 + Acyl-carrier protein (R04963, EC 2.3.1.179). Catalysed by 3-oxoacyl-[acyl-carrier-protein] synthase II: fabF.
18) 3-Oxododecanoyl-[acp] <=> (3R)-3-Hydroxydodecanoyl-[acyl-carrier protein]. (3R)-3-Hydroxydodecanoyl-[acyl-carrier protein] + NADP+ <=> 3-Oxododecanoyl-[acp] + NADPH + H+ (R04964, EC 1.1.1.100). Catalysed by 3-oxoacyl-[acyl-carrier protein] reductase: AL483_05340, AL483_05645, AL483_11030.
19) (3R)-3-Hydroxydodecanoyl-[acyl-carrier protein] <=> trans-Dodec-2-enoyl-[acp]. (3R)-3-Hydroxydodecanoyl-[acyl-carrier protein] <=> trans-Dodec-2-enoyl-[acp] + H2O (R04965, EC 4.2.1.59). Catalysed by 3-hydroxyacyl-[acyl-carrier-protein] dehydratase: fabZ.
20) trans-Dodec-2-enoyl-[acp] <=> Dodecanoyl-[acyl-carrier protein]. Dodecanoyl-[acyl-carrier protein] + NAD+ <=> trans-Dodec-2-enoyl-[acp] + NADH + H+ (R04724, EC 1.3.1.9). Catalysed by enoyl-[acyl-carrier protein] reductase I: fabI. Alternatively: Dodecanoyl-[acyl-carrier protein] + NADP+ <=> trans-Dodec-2-enoyl-[acp] + NADPH + H+ (R04725, EC 1.3.1.10). Catalysed by enoyl-[acyl-carrier protein] reductase I: fabI.
21) Dodecanoyl-[acyl-carrier protein] + Malonyl-[acyl-carrier protein] => 3-Oxotetradecanoyl-[acp]. Dodecanoyl-[acyl-carrier protein] + Malonyl-[acyl-carrier protein] <=> 3-Oxotetradecanoyl-[acp] + CO2 + Acyl-carrier protein (R04726, EC 2.3.1.179). Catalysed by 3-oxoacyl-[acyl-carrier-protein] synthase II: fabF.
22) 3-Oxotetradecanoyl-[acp] <=> (3R)-3-Hydroxytetradecanoyl-[acyl-carrier protein]. (3R)-3-Hydroxytetradecanoyl-[acyl-carrier protein] + NADP+ <=> 3-Oxotetradecanoyl-[acp] + NADPH + H+ (R04566, EC 1.1.1.100). Catalysed by 3-oxoacyl-[acyl-carrier protein] reductase: AL483_05340, AL483_05645, AL483_11030.
23) (3R)-3-Hydroxytetradecanoyl-[acyl-carrier protein] <=> trans-Tetradec-2-enoyl-[acp]. (3R)-3-Hydroxytetradecanoyl-[acyl-carrier protein] <=> trans-Tetradec-2-enoyl-[acp] + H2O (R04568, EC 4.2.1.59). Catalysed by 3-hydroxyacyl-[acyl-carrier-protein] dehydratase: fabZ.
24) trans-Tetradec-2-enoyl-[acp] <=> Tetradecanoyl-[acp]. Tetradecanoyl-[acp] + NAD+ <=> trans-Tetradec-2-enoyl-[acp] + NADH + H+ (R04966, EC 1.3.1.9). Catalysed by enoyl-[acyl-carrier protein] reductase I: fabI. Alternatively: Tetradecanoyl-[acp] + NADP+ <=> trans-Tetradec-2-enoyl-[acp] + NADPH + H+ (R04967, EC 1.3.1.10). Catalysed by enoyl-[acyl-carrier protein] reductase I: fabI.
25) Tetradecanoyl-[acp] + Malonyl-[acyl-carrier protein] => 3-Oxohexadecanoyl-[acp]. Tetradecanoyl-[acp] + Malonyl-[acyl-carrier protein] <=> 3-Oxohexadecanoyl-[acp] + CO2 + Acyl-carrier protein (R04968, EC 2.3.1.179). Catalysed by 3-oxoacyl-[acyl-carrier-protein] synthase II: fabF.
26) 3-Oxohexadecanoyl-[acp] <=> (3R)-3-Hydroxypalmitoyl-[acyl-carrier protein]. (3R)-3-Hydroxypalmitoyl-[acyl-carrier protein] + NADP+ <=> 3-Oxohexadecanoyl-[acp] + NADPH + H+ (R04543, EC 1.1.1.100). Catalysed by 3-oxoacyl-[acyl-carrier protein] reductase: AL483_05340, AL483_05645, AL483_11030.
27) (3R)-3-Hydroxypalmitoyl-[acyl-carrier protein] <=> trans-Hexadec-2-enoyl-[acp]. (3R)-3-Hydroxypalmitoyl-[acyl-carrier protein] <=> trans-Hexadec-2-enoyl-[acp] + H2O (R04544, EC 4.2.1.59). Catalysed by 3-hydroxyacyl-[acyl-carrier-protein] dehydratase: fabZ.
28) trans-Hexadec-2-enoyl-[acp] <=> Hexadecanoyl-[acp]. Hexadecanoyl-[acp] + NAD+ <=> trans-Hexadec-2-enoyl-[acp] + NADH + H+ (R04969, EC 1.3.1.9). Catalysed by enoyl-[acyl-carrier protein] reductase I: fabI. Alternatively: Hexadecanoyl-[acp] + NADP+ <=> trans-Hexadec-2-enoyl-[acp] + NADPH + H+ (R04970, EC 1.3.1.10). Catalysed by enoyl-[acyl-carrier protein] reductase I: fabI.

[Reaction sequence 2 (genes listed for only part of it)]
1) Acetyl-CoA <=> Malonyl-CoA. ATP + Acetyl-CoA + HCO3- <=> ADP + Orthophosphate + Malonyl-CoA (R00742, EC 6.4.1.2). Catalysed by acetyl-CoA carboxylase, biotin carboxylase subunit: accC (AL483_04180), AL483_12225; acetyl-CoA carboxylase carboxyl transferase subunit alpha: AL483_03425; acetyl-CoA carboxylase carboxyl transferase subunit beta: AL483_03420; acetyl-CoA carboxylase biotin carboxyl carrier protein: accB (AL483_04175), AL483_12220.
2) Malonyl-CoA => Malonyl-[acyl-carrier protein]. Malonyl-CoA + Acyl-carrier protein <=> CoA + Malonyl-[acyl-carrier protein] (R01626, EC 2.3.1.39). Catalysed by [acyl-carrier-protein] S-malonyltransferase: fabD (AL483_05650).
3) From the substrate of step 1: Acetyl-CoA => Acetyl-[acyl-carrier protein]. Reaction R01624. No gene is listed for this step.
4) Acetyl-[acyl-carrier protein] + Malonyl-[acyl-carrier protein] => Acetoacetyl-[acp]. Reaction R04355 (fabF), as in step 1 of reaction sequence 1.
Alternative to steps 3-4: Acetyl-CoA + Malonyl-[acyl-carrier protein] => Acetoacetyl-[acp]. Acetyl-CoA + Malonyl-[acyl-carrier protein] <=> Acetoacetyl-[acp] + CoA + CO2 (R10707, EC 2.3.1.180). Catalysed by 3-oxoacyl-[acyl-carrier-protein] synthase III: AL483_07055.

[Further reactions]
Acyl-[acyl-carrier protein] + Malonyl-[acyl-carrier protein] => 3-Oxoacyl-[acyl-carrier protein]. Acyl-[acyl-carrier protein] + Malonyl-[acyl-carrier protein] <=> 3-Oxoacyl-[acyl-carrier protein] + CO2 + Acyl-carrier protein (R02768, EC 2.3.1.179). Catalysed by 3-oxoacyl-[acyl-carrier-protein] synthase II: fabF.
3-Oxoacyl-[acyl-carrier protein] <=> (3R)-3-Hydroxyacyl-[acyl-carrier protein]. (3R)-3-Hydroxyacyl-[acyl-carrier protein] + NADP+ <=> 3-Oxoacyl-[acyl-carrier protein] + NADPH + H+ (R02767, EC 1.1.1.100). Catalysed by 3-oxoacyl-[acyl-carrier protein] reductase: AL483_05340, AL483_05645, AL483_11030.
(3R)-3-Hydroxyacyl-[acyl-carrier protein] <=> trans-2,3-Dehydroacyl-[acyl-carrier protein]. (3R)-3-Hydroxyacyl-[acyl-carrier protein] <=> trans-2,3-Dehydroacyl-[acyl-carrier protein] + H2O (R10208, EC 4.2.1.59). Catalysed by 3-hydroxyacyl-[acyl-carrier-protein] dehydratase: fabZ.
trans-2,3-Dehydroacyl-[acyl-carrier protein] <=> Acyl-[acyl-carrier protein]. Acyl-[acyl-carrier protein] + NAD+ <=> trans-2,3-Dehydroacyl-[acyl-carrier protein] + NADH + H+ (R01403, EC 1.3.1.9). Catalysed by enoyl-[acyl-carrier protein] reductase I: fabI.
trans-2,3-Dehydroacyl-[acyl-carrier protein] <=> Acyl-[acyl-carrier protein]. Acyl-[acyl-carrier protein] + NADP+ <=> trans-2,3-Dehydroacyl-[acyl-carrier protein] + NADPH + H+ (R01404, EC 1.3.1.10). Catalysed by enoyl-[acyl-carrier protein] reductase I: fabI.
Hexadecanoyl-[acp] + Malonyl-[acyl-carrier protein] => 3-Oxostearoyl-[acp]. Hexadecanoyl-[acp] + Malonyl-[acyl-carrier protein] <=> 3-Oxostearoyl-[acp] + Acyl-carrier protein + CO2 (R07762, EC 2.3.1.179). Catalysed by 3-oxoacyl-[acyl-carrier-protein] synthase II: fabF.
3-Oxostearoyl-[acp] <=> (3R)-3-Hydroxyoctadecanoyl-[acyl-carrier protein]. 3-Oxostearoyl-[acp] + NADPH + H+ <=> (3R)-3-Hydroxyoctadecanoyl-[acyl-carrier protein] + NADP+ (R07763, EC 1.1.1.100). Catalysed by 3-oxoacyl-[acyl-carrier protein] reductase: AL483_05340, AL483_05645, AL483_11030.
(3R)-3-Hydroxyoctadecanoyl-[acyl-carrier protein] <=> (2E)-Octadecenoyl-[acp]. (3R)-3-Hydroxyoctadecanoyl-[acyl-carrier protein] <=> (2E)-Octadecenoyl-[acp] + H2O (R07764, EC 2.3.1.-, 4.2.1.-). Catalysed by 3-hydroxyacyl-[acyl-carrier-protein] dehydratase: fabZ.
(2E)-Octadecenoyl-[acp] <=> Octadecanoyl-[acyl-carrier protein]. (2E)-Octadecenoyl-[acp] + NADH + H+ <=> Octadecanoyl-[acyl-carrier protein] + NAD+ (R07765, EC 1.3.1.9). Catalysed by enoyl-[acyl-carrier protein] reductase I: fabI.

[Other genes on the map]
AL483_05640: acyl carrier protein [K02078]

The pathway described above: Fatty acid biosynthesis - Staphylococcus simulans
KEGG pathway ssif00061
Class: Metabolism > Lipid metabolism

[Modules complete in this genome]
Fatty acid biosynthesis, initiation (M00082)
Fatty acid biosynthesis, elongation (M00083)
